Organism: Roseovarius faecimaris. Proteins placed by automatic annotation (unreviewed entries).

Sub-pathway: sn-glycerol 3-phosphate from glycerol
Step 1 of 1: glycerol kinase (EC 2.7.1.30). Genes: glpK (EI983_14255, A0A6I6IQA4)
  glycerol + ATP = sn-glycerol 3-phosphate + ADP + H(+) [RHEA:21644]

Pathway: glycerol degradation via glycerol kinase pathway (polyol metabolism) in Roseovarius faecimaris.
